Osmoregulated periplasmic glucan (OPG) biosynthesis in Microvirga lupini

Class: Glycan metabolism. Proteins placed by automatic annotation (unreviewed entries).

Other members. Genes: FHR70_002353 (A0A7W4VLB2), FHR70_004581 (A0A7W4YYH9), FHR70_004565 (A0A7W4YZN2)
